One subsystem of Hypericibacter-adhaerens (paromita98/RECONSTRUCTION-OF-GENOME-SCALE-METABOLIC-MODEL), a genome-scale metabolic model of Hypericibacter adhaerens: 10 reactions and 2 genes.

1. 3-cis-Dodecenoyl-CoA delta3-cis-delta2-trans-isomerase, EC 5.3.3.8
   (3Z)-Dodecenoyl-CoA <-> H+ + (2E)-Dodecenoyl-CoA  (cytosol)
   Genes: NZ_CP042582_1_5309825_5312161

2. cis,cis-3,6-Dodecadienoyl-CoA delta3-cis-delta2-trans-isomerase, EC 5.3.3.8
   cis,cis-3,6-Dodecadienoyl-CoA <-> trans,cis-Lauro-2,6-dienoyl-CoA  (cytosol)
   Genes: NZ_CP042582_1_5309825_5312161

3. hexadecenoyl-coa cis-trans isomerization, EC 5.3.3.8
   Hexadecenoyl-CoA -> H+ + (2E)-Hexadecenoyl-CoA  (cytosol)
   Genes: NZ_CP042582_1_5309825_5312161

4. Octadecenoyl-coa cis-trans isomerization, EC 5.3.3.8
   Octadecenoyl-CoA -> (2E)-Octadecenoyl-CoA  (cytosol)
   Genes: NZ_CP042582_1_5309825_5312161

5. tetradecenoyl-coa cis-trans isomerization, EC 5.3.3.8
   Tetradecenoyl-CoA -> H+ + (2E)-Tetradecenoyl-CoA  (cytosol)
   Genes: NZ_CP042582_1_5309825_5312161

6. acyl-CoA oxidase (octadecanoyl-CoA), peroxisomal, EC 1.3.3.6
   H+ + O2 + strcoa -> H2O2 + (2E)-Octadecenoyl-CoA  (cytosol)
   Genes: NZ_CP042582_1_3042916_3044061

7. acyl-CoA oxidase (hexadecanoyl-CoA), peroxisomal, EC 1.3.3.6
   O2 + Palmitoyl-CoA -> H2O2 + (2E)-Hexadecenoyl-CoA  (cytosol)
   Genes: NZ_CP042582_1_3042916_3044061

8. acyl-CoA oxidase, EC 1.3.3.6
   O2 + Myristoyl-CoA -> H2O2 + (2E)-Tetradecenoyl-CoA  (cytosol)
   Genes: NZ_CP042582_1_3042916_3044061

9. acyl-CoA oxidase (dodecanoyl-CoA), peroxisomal, EC 1.3.3.6
   O2 + Lauroyl-CoA -> H2O2 + (2E)-Dodecenoyl-CoA  (cytosol)
   Genes: NZ_CP042582_1_3042916_3044061

10. acyl-CoA oxidase (decanoyl-CoA), peroxisomal, EC 1.3.3.6
   O2 + Decanoyl-CoA -> H2O2 + (2E)-Decenoyl-CoA  (cytosol)
   Genes: NZ_CP042582_1_3042916_3044061

Subsystem: fatty acid beta-oxidation V (unsaturated, odd number, di-isomerase-dependent)